Phospholipid metabolism in Zeimonas arvi

Class: Lipid metabolism. Proteins placed by automatic annotation (unreviewed entries).

Member: acyl phosphate:glycerol-3-phosphate acyltransferase (EC 2.3.1.275). Genes: plsY (FHP08_02870, A0A5C8P548)
  an acyl phosphate + sn-glycerol 3-phosphate = a 1-acyl-sn-glycero-3-phosphate + phosphate [RHEA:34075]
Member: phosphate acyltransferase (EC 2.3.1.274). Genes: plsX (FHP08_07040, A0A5C8P175)
  a fatty acyl-[ACP] + phosphate = an acyl phosphate + holo-[ACP] [RHEA:42292]
